Organism: Pan troglodytes

Receptors in cell-cell communication lists:
1. NRCAM: listed by ConnectomeDB2025; inferred from the human pair; PMID 22632726
2. PLXNA1: listed by ConnectomeDB2025; inferred from the human pair; PMID 17145500, 22632726

Ligand: SEMA6C